NAD(+) biosynthesis in Paenibacillus endophyticus

Class: Cofactor biosynthesis. Proteins placed by automatic annotation (unreviewed entries).

Sub-pathway: iminoaspartate from L-aspartate (oxidase route)
Step 1 of 1: L-aspartate oxidase (EC 1.4.3.16). Genes: FHS16_006215 (A0A7W5CE98)
  L-aspartate + O2 = iminosuccinate + H2O2 [RHEA:25876]

Sub-pathway: nicotinate D-ribonucleotide from nicotinate
Step 1 of 1: nicotinate phosphoribosyltransferase (EC 6.3.4.21). Genes: FHS16_002406 (A0A7W5C724)
  5-phospho-alpha-D-ribose 1-diphosphate + nicotinate + ATP + H2O = nicotinate beta-D-ribonucleotide + ADP + phosphate + diphosphate [RHEA:36163]

Sub-pathway: quinolinate from iminoaspartate
Step 1 of 1: quinolinate synthase (EC 2.5.1.72). Genes: nadA (FHS16_006214, A0A7W5CFT8)
  iminosuccinate + dihydroxyacetone phosphate = quinolinate + phosphate + 2 H2O + H(+) [RHEA:25888]

Sub-pathway: nicotinate D-ribonucleotide from quinolinate
Step 1 of 1: nicotinate-nucleotide diphosphorylase (carboxylating) (EC 2.4.2.19). Genes: FHS16_006216 (A0A7W5CEA5)
  nicotinate beta-D-ribonucleotide + CO2 + diphosphate = quinolinate + 5-phospho-alpha-D-ribose 1-diphosphate + 2 H(+) [RHEA:12733]

Sub-pathway: deamido-NAD(+) from nicotinate D-ribonucleotide
Step 1 of 1: nicotinate-nucleotide adenylyltransferase (EC 2.7.7.18). Genes: nadD (FHS16_003140, A0A7W5C8I0)
  nicotinate beta-D-ribonucleotide + ATP + H(+) = deamido-NAD(+) + diphosphate [RHEA:22860]

Sub-pathway: NAD(+) from deamido-NAD(+) (ammonia route)
Step 1 of 1: NAD(+) synthase (EC 6.3.1.5). Genes: nadE (FHS16_000973, A0A7W5G8C6)
  deamido-NAD(+) + NH4(+) + ATP = AMP + diphosphate + NAD(+) + H(+) [RHEA:21188]
